EMBL GEMs Paeniglutamicibacter gangotriensis Lz1y: Phosphate and sulfur
Organism: Paeniglutamicibacter gangotriensis Lz1y
3 reactions and 1 gene.
The model file names no subsystems; reactions are grouped by the subsystem or pathway that their identifiers have in BiGG, VMH, KEGG or MetaCyc, so a group may be only a fragment of its pathway.

1. FmnRD dependent monooxygenase  methanesulfonate (FDMO_1)
   Methanesulfonate + O2 + Flavin mononucleotide reduced => Formaldehyde + FMN + H+ + H2O + Sulfite  (cytosol)
   Genes: WP_007271153.1

2. FMN dependent monooxygenase  hexanesulfonate (FDMO3_1)
   O2 + Flavin mononucleotide reduced + Hexanesulfonate => FMN + H+ + H2O + Sulfite + Hexanal  (cytosol)
   Genes: WP_007271153.1

3. FMN dependent monooxygenase  taurine (FDMO4_1)
   O2 + Taurine + Flavin mononucleotide reduced => FMN + H+ + H2O + Sulfite + Aminoacetaldehyde  (cytosol)
   Genes: WP_007271153.1